# Monobactam biosynthesis - Chloracidobacterium sp. MS 40/45
KEGG pathway chlo00261
Organism: Chloracidobacterium sp. MS 40/45 (Prokaryotes > Bacteria > Acidobacteriota > Chloracidobacterium)
Genes are placed on KEGG's reference pathway by orthology. The organism may not use every step.
Class: Metabolism > Biosynthesis of other secondary metabolites

Reactions
L-Aspartate => 4-Phospho-L-aspartate. ATP + L-Aspartate <=> ADP + 4-Phospho-L-aspartate (R00480, EC 2.7.2.4). Catalysed by aspartate kinase: J8C02_09050, J8C02_13010.

Other genes on the map
asd (J8C02_08165): aspartate-semialdehyde dehydrogenase [K00133; EC 1.2.1.11]
